Organism: Paracholeplasma brassicae O502, genome GCF_000967915.1 (Mycoplasmota); 2 of 6 orthologous groups of one pathway present.

- PpsA, Phosphoenolpyruvate synthase/pyruvate phosphate dikinase (COG0574; EC 2.7.9.1;EC 2.7.9.2): BN853_RS08485 (WP_030005528.1, 875 aa)
- SuhB, Archaeal fructose-1,6-bisphosphatase (COG0483; EC 3.1.3.11): BN853_RS00740 (WP_030004045.1, 256 aa)
Not found in this genome: PckA (COG1866), PckG (COG1274), Fbp (COG0158), FbpC (COG3855)

Pathway or system: Gluconeogenesis.
